Glutathione metabolism in unclassified Lachnospiraceae (metagenomic species pangenome msp_0433)
Subsystem of Gut microbiome atlas model msp_0433, a genome-scale metabolic model of unclassified Lachnospiraceae (metagenomic species pangenome msp_0433). It holds 9 reactions.
The model file names no subsystems; reactions are grouped by the subsystem or pathway that their identifiers have in BiGG, VMH, KEGG or MetaCyc, so a group may be only a fragment of its pathway.

reaction | equation | compartment | EC | gene rule | PMID
Isocitrate:NADP+ oxidoreductase (decarboxylating) | NADP + Isocitrate -> NADPH + CO2 + 2-Oxoglutarate | cytosol | 1.1.1.42 | - | -
S-adenosylmethioninamine:cadaverine 3-aminopropyltransferase | S-Adenosylmethioninamine + Cadaverine -> H+ + 5-Methylthioadenosine + Aminopropylcadaverine | cytosol | 2.5.1.16 | - | -
glutathione:NADP+ oxidoreductase | NADPH + H+ + Oxidized glutathione -> NADP + 2 GSH | cytosol | 1.6.4.2, 1.8.1.7 | - | -
Glutathione:hydrogen-peroxide oxidoreductase | H2O2 + 2 GSH -> 2 H2O + Oxidized glutathione | cytosol | 1.11.1.9 | - | -
glutathione hydralase (periplasmic) | H2O + GSH <-> L-Glutamate + Cys-Gly | cytosol | 2.3.2.2, 3.4.11.4 | - | -
membrane alanyl aminopeptidase | H2O + Cys-Gly <-> Glycine + L-Cysteine | cytosol | 3.4.11.2, 3.4.11.1, 3.4.11.23, 3.4.13.3 | - | -
(5-Glutamyl)-peptide:amino-acid 5-glutamyltransferase | GSH + L-Amino acid <-> Cys-Gly + (5-L-Glutamyl)-L-amino acid | cytosol | 2.3.2.2 | - | -
2'-deoxyribonucleoside-diphosphate:tryparedoxin-disulfide | H2O + 2'-Deoxyribonucleoside diphosphate + Tryparedoxin disulfide -> 2 H+ + Ribonucleoside diphosphate + Tryparedoxin | cytosol | 1.17.4.1 | - | -
2'-deoxyribonucleoside-diphosphate:trypanothione-disulfide | TSH + Ribonucleoside diphosphate -> H2O + TSST + 2'-Deoxyribonucleoside diphosphate | cytosol | 1.17.4.1 | - | -